Pathway: Alanine, aspartate and glutamate metabolism - Neodiprion virginianus
KEGG pathway nvg00250
Organism: Neodiprion virginianus (Eukaryotes > Animals > Insects > Hymenoptera)
The steps and any description are KEGG's general ones. This genome's genes are matched to them by orthology.
Only part of this genome's gene assignments is listed here.
Class: Metabolism > Amino acid metabolism

GABA (gamma-Aminobutyrate) shunt (module M00027, complete in this genome)
Step 1: L-Glutamate => 4-Aminobutanoate. L-Glutamate <=> 4-Aminobutanoate + CO2 (R00261, EC 4.1.1.15). Catalysed by glutamate decarboxylase: Gad1 (124303860).
Step 2: 4-Aminobutanoate <=> Succinate semialdehyde. 4-Aminobutanoate + 2-Oxoglutarate <=> Succinate semialdehyde + L-Glutamate (R01648, EC 2.6.1.19). Catalysed by 4-aminobutyrate aminotransferase / (S)-3-amino-2-methylpropionate transaminase: 124304614.
Step 3: Succinate semialdehyde => Succinate. Succinate semialdehyde + NAD+ + H2O <=> Succinate + NADH + H+ (R00713, EC 1.2.1.24). Catalysed by succinate-semialdehyde dehydrogenase: Ssadh (124301308).

Further reactions
L-Glutamate <=> Ammonia + 2-Oxoglutarate. L-Glutamate + NAD+ + H2O <=> 2-Oxoglutarate + Ammonia + NADH + H+ (R00243, EC 1.4.1.3). Catalysed by glutamate dehydrogenase (NAD(P)+): Gdh (124303877).
L-Glutamine + 2-Oxoglutarate => L-Glutamate. 2 L-Glutamate + NAD+ <=> L-Glutamine + 2-Oxoglutarate + NADH + H+ (R00093, EC 1.4.1.14). Catalysed by glutamate synthase (NADH): 124304630.
L-Glutamate <=> Ammonia + 2-Oxoglutarate. L-Glutamate + NADP+ + H2O <=> 2-Oxoglutarate + Ammonia + NADPH + H+ (R00248, EC 1.4.1.3). Catalysed by glutamate dehydrogenase (NAD(P)+): Gdh.
L-Glutamate => L-Glutamine. ATP + L-Glutamate + Ammonia <=> ADP + Orthophosphate + L-Glutamine (R00253, EC 6.3.1.2). Catalysed by glutamine synthetase: Gs2 (124309572).
L-Glutamine => Ammonia + L-Glutamate. L-Glutamine + H2O <=> L-Glutamate + Ammonia (R00256, EC 3.5.1.2, 6.3.5.5). Catalysed by glutaminase: GLS (124298464); carbamoyl-phosphate synthase / aspartate carbamoyltransferase / dihydroorotase: rudimentary (124298968).
L-Glutamine => Carbamoyl phosphate. 2 ATP + L-Glutamine + HCO3- + H2O <=> 2 ADP + Orthophosphate + L-Glutamate + Carbamoyl phosphate (R00575, EC 6.3.5.5). Catalysed by carbamoyl-phosphate synthase / aspartate carbamoyltransferase / dihydroorotase: rudimentary.
L-Glutamine => D-Glucosamine 6-phosphate. L-Glutamine + D-Fructose 6-phosphate <=> L-Glutamate + D-Glucosamine 6-phosphate (R00768, EC 2.6.1.16). Catalysed by glutamine---fructose-6-phosphate transaminase (isomerizing): 124302262.
L-Glutamine => 5-Phosphoribosylamine. 5-Phosphoribosylamine + Diphosphate + L-Glutamate <=> L-Glutamine + 5-Phospho-alpha-D-ribose 1-diphosphate + H2O (R01072, EC 2.4.2.14). Catalysed by amidophosphoribosyltransferase: 124300372.
(S)-1-Pyrroline-5-carboxylate <=> L-Glutamate. (S)-1-Pyrroline-5-carboxylate + NAD+ + 2 H2O <=> L-Glutamate + NADH + H+ (R00707, EC 1.2.1.88). Catalysed by 1-pyrroline-5-carboxylate dehydrogenase: P5CDh1 (124301945).
(S)-1-Pyrroline-5-carboxylate <=> L-Glutamate. (S)-1-Pyrroline-5-carboxylate + NADP+ + 2 H2O <=> L-Glutamate + NADPH + H+ (R00708, EC 1.2.1.88). Catalysed by 1-pyrroline-5-carboxylate dehydrogenase: P5CDh1.
L-Alanine <=> Pyruvate. L-Alanine + 2-Oxoglutarate <=> Pyruvate + L-Glutamate (R00258, EC 2.6.1.2). Catalysed by alanine transaminase: 124300113.
L-Alanine => Pyruvate. L-Alanine + Glyoxylate <=> Pyruvate + Glycine (R00369, EC 2.6.1.44). Catalysed by alanine-glyoxylate transaminase / (R)-3-amino-2-methylpropionate-pyruvate transaminase: 124296988; alanine-glyoxylate transaminase / serine-glyoxylate transaminase / serine-pyruvate transaminase: Agxt (124304789).
L-Aspartate <=> Oxaloacetate. L-Aspartate + 2-Oxoglutarate <=> Oxaloacetate + L-Glutamate (R00355, EC 2.6.1.1). Catalysed by aspartate aminotransferase, cytoplasmic: Got1 (124303505); aspartate aminotransferase, mitochondrial: Got2 (124297600).
D-Aspartate => Oxaloacetate. D-Aspartate + H2O + Oxygen <=> Oxaloacetate + Ammonia + Hydrogen peroxide (R00359, EC 1.4.3.1). Catalysed by D-aspartate oxidase: Daao1 (124297122).
L-Asparagine => L-Aspartate. L-Asparagine + H2O <=> L-Aspartate + Ammonia (R00485, EC 3.5.1.1). Catalysed by L-asparaginase / beta-aspartyl-peptidase: 124306177.
L-Aspartate <=> L-Asparagine. ATP + L-Aspartate + L-Glutamine + H2O <=> AMP + Diphosphate + L-Asparagine + L-Glutamate (R00578, EC 6.3.5.4). Catalysed by asparagine synthase (glutamine-hydrolysing): AsnS (124302326).
L-Aspartate => N6-(1,2-Dicarboxyethyl)-AMP. GTP + IMP + L-Aspartate <=> GDP + Orthophosphate + N6-(1,2-Dicarboxyethyl)-AMP (R01135, EC 6.3.4.4). Catalysed by adenylosuccinate synthase: Adss (124302702).
L-Aspartate => N-Carbamoyl-L-aspartate. Carbamoyl phosphate + L-Aspartate <=> Orthophosphate + N-Carbamoyl-L-aspartate (R01397, EC 2.1.3.2). Catalysed by carbamoyl-phosphate synthase / aspartate carbamoyltransferase / dihydroorotase: rudimentary.

Modules complete in this genome
GABA (gamma-Aminobutyrate) shunt (M00027)
